L-asparagine biosynthesis in Ursus americanus

Class: Amino-acid biosynthesis. Proteins placed by automatic annotation (unreviewed entries).

Sub-pathway: L-asparagine from L-aspartate (L-Gln route)
Step 1 of 1: asparagine synthase (glutamine-hydrolyzing) (EC 6.3.5.4). Genes: ASNS (A0A452R6I0)
  L-aspartate + L-glutamine + ATP + H2O = L-asparagine + L-glutamate + AMP + diphosphate + H(+) [RHEA:12228]
